DNA replication in Yarrowia lipolytica CLIB122

Class: Genetic information processing. Proteins placed by automatic annotation (unreviewed entries).

Member: ribonucleoside-diphosphate reductase (EC 1.17.4.1). Genes: YALI0_F31735g (Q6BZQ3), YALI0_D03333g (Q6CAF2)
  a 2'-deoxyribonucleoside 5'-diphosphate + [thioredoxin]-disulfide + H2O = a ribonucleoside 5'-diphosphate + [thioredoxin]-dithiol [RHEA:23252]
